A KEGG organism pathway
Organism: Macrotis lagotis (bilby) (Eukaryotes > Animals > Mammals > other Metatheria)
Projected from a reference pathway through KEGG orthologs, so not all of it need apply to this organism.
Only part of this genome's gene assignments is listed here.

Interactions and regulation (reference wiring, genes placed by orthology):
* Key: -> activation, -| inhibition, => induced expression, =| repressed expression, --- binding, -+- dissociation, ..> indirect effect, -/- lost interaction, ... state change.
* L-Glutamate is linked to GRM5, GRM2 group (GRM2, GRM3, GRM4, GRM6, GRM7, GRM8), GRIN3A group (GRIN3A, GRIN3B, GRIN1, GRIN2A, GRIN2B, GRIN2C, GRIN2D), GRIA1 group (GRIA1, GRIA2, GRIA3, GRIA4), GRIK1 group (GRIK1, GRIK2, GRIK3, GRIK4, GRIK5) and SLC1A2 group (SLC1A2, SLC1A3, SLC1A6, SLC1A7) (relation type not given)
* GRM5 -> 141496428 [GNAQ]; GNAS
* 141496428 [GNAQ] -> PLCB4 group (PLCB4, PLCB1, PLCB3, PLCB2)
* PLCB4 group is linked to PRKCA/PRKCB/PRKCG via Diacylglycerol
* GNAS -> ADCY1 group (ADCY1, ADCY2, ADCY3, ADCY5, ADCY6, ADCY7, ADCY8, ADCY9, ADCY4)
* ADCY1 group is linked to PRKACA/PRKACB/141500013 [PKA] via 3',5'-Cyclic AMP
* GRM2 group -> GNB5 group (GNB5, GNAI3, GNAI1, GNAI2, GNAO1, GNB1, GNB2, GNG3, GNG4, GNG5, GNG7, GNG10, GNGT1, GNGT2, GNG13, GNG12, GNG8, 141495117 [GNG11])
* GNB5 group -| ADCY2 group (ADCY1, ADCY2, ADCY3, ADCY5, ADCY6, ADCY7, ADCY8, ADCY9, ADCY4, GABRR1, GABRR2)
* Calcium cation/Sodium cation is linked to GRIN3A group (relation type not given)
* Sodium cation is linked to GRIA1 group (relation type not given)
* L-Adrenaline/L-Noradrenaline is linked to ADRA1D/ADRA1B/ADRA1A, ADRB1/ADRB2, ADRA2A/ADRA2B/ADRA2C and SLC6A2 (relation type not given)
* ADRA1D/ADRA1B/ADRA1A -> GNA11/141496428 [GNAQ]
* GNA11/141496428 [GNAQ] -> PLCB4 group
* ADRA2A/ADRA2B/ADRA2C -> GNB5 group
* GNB5 group -| ADCY1 group
* ADRB1/ADRB2 -> GNAS
* L-Adrenaline/L-Noradrenaline is linked to SLC18A1/SLC18A2 (relation type not given)
* Sodium cation/Calcium cation is linked to GRIK1 group (relation type not given)
* L-Glutamate is linked to SLC17A7/SLC17A8/SLC17A6 (relation type not given)
* Histamine is linked to HRH1, HRH2 and HRH3/141505528 [HRH3] (relation type not given)
* HRH3/141505528 [HRH3] -> GNB5 group
* HRH2 -> GNAS
* HRH1 -> GNA11/141496428 [GNAQ]
* Histamine is linked to SLC18A1/SLC18A2 (relation type not given)
* 4-Aminobutanoate is linked to GABBR2/GABBR1, GABRR1 group (GABRR1, GABRR2, GABRA3, GABRA4, GABRA2, GABRA1, GABRA6, GABRA5, GABRB3, GABRB1, GABRB2, GABRD, GABRE, GABRG2, GABRG3, GABRP, GABRQ) and SLC6A1 group (SLC6A1, SLC6A11, SLC6A12, SLC6A13) (relation type not given)
* GABBR2/GABBR1 -> GNB5 group
* Glycine is linked to GLRA1/GLRB/GLRA3 and SLC6A9/SLC6A5 (relation type not given)
* Cl- is linked to GLRA1/GLRB/GLRA3 (relation type not given)
* 4-Aminobutanoate is linked to SLC32A1 (relation type not given)
* ATP/ADP/UTP is linked to P2RY1/P2RY2/P2RY4 (relation type not given)
* P2RY1/P2RY2/P2RY4 -> GNA11/141496428 [GNAQ]
* Acetylcholine is linked to CHRM1/CHRM3/CHRM5, CHRM2/CHRM4 and CHRNA3 group (CHRNA3, CHRNA4, CHRNB2, CHRNB4, CHRNA6, 141521711 [CHRNA7]) (relation type not given)
* CHRM2/CHRM4 -> GNB5 group
* CHRM1/CHRM3/CHRM5 -> GNA11/141496428 [GNAQ]
* Glycine is linked to SLC32A1 (relation type not given)
* ADP/UDP-glucose is linked to P2RY13/P2RY12 (relation type not given)
* P2RY13/P2RY12 -> GNB5 group
* ATP is linked to P2RX2/P2RX3/P2RX4 (relation type not given)
* ATP is linked to ADORA1/ADORA3 (relation type not given)
* ADORA1/ADORA3 -> GNAS
* Adenosine is linked to ADORA2A/ADORA2B (relation type not given)
* ADORA2A/ADORA2B -> GNB5 group
* Sodium cation/Calcium cation is linked to P2RX2/P2RX3/P2RX4 (relation type not given)
* ACHE is linked to CHAT via Choline
* Sodium cation/Calcium cation is linked to CHRNA3 group (relation type not given)
* Dopamine is linked to DRD1, DRD5, DRD2/DRD3/DRD4 and SLC6A3 (relation type not given)
* DRD1 -> 141496428 [GNAQ]
* DRD2/DRD3/DRD4 -> GNB5 group
* GNB5 group -| ADCY5
* DRD5 -> GNAL/GNAS
* GNAL/GNAS -> ADCY5
* ADCY5 is linked to PRKACA/PRKACB/141500013 [PKA] via 3',5'-Cyclic AMP
* Dopamine is linked to SLC18A1/SLC18A2 (relation type not given)
* AGRP -| MC3R/MC4R
* MC3R/MC4R -> GNAS
* PDYN -> OPRD1 group (OPRD1, OPRK1, OPRL1, OPRM1)
* OPRD1 group -> GNB5 group
* TAC1 -> TACR1
* TACR1 -> GNA11/141496428 [GNAQ]
* Serotonin is linked to HTR2B/HTR2C/HTR2A, HTR6/HTR7, HTR1E group (HTR1E, HTR1F, HTR1A, HTR1D, HTR1B, HTR5A, 141521944 [HTR5]) and SLC6A4 (relation type not given)
* HTR1E group -> GNB5 group
* HTR6/HTR7 -> GNAS
* HTR2B/HTR2C/HTR2A -> GNA11/141496428 [GNAQ]
* TAC1 -> TACR2
* TACR2 -> GNA11/141496428 [GNAQ]
* Serotonin is linked to SLC18A1/SLC18A2 (relation type not given)

Genes:
* CHAT (141519913): choline O-acetyltransferase [K00623; EC 2.3.1.6]
* ACHE (141514491): acetylcholinesterase [K01049; EC 3.1.1.7]
* PRKCA (141514180): classical protein kinase C alpha type [K02677; EC 2.7.11.13]
* CHRM1 (141518871): muscarinic acetylcholine receptor M1 [K04129]
* CHRM2 (141492894): muscarinic acetylcholine receptor M2 [K04130]
* CHRM3 (141513261): muscarinic acetylcholine receptor M3 [K04131]
* CHRM4 (141516561): muscarinic acetylcholine receptor M4 [K04132]
* CHRM5 (141520245): muscarinic acetylcholine receptor M5 [K04133]
* ADRA1A (141493979): adrenergic receptor alpha-1A [K04135]
* ADRA1B (141506074): adrenergic receptor alpha-1B [K04136]
* ADRA1D (141495036): adrenergic receptor alpha-1D [K04137]
* ADRA2A (141521286): adrenergic receptor alpha-2A [K04138]
* ADRA2B (141504303): adrenergic receptor alpha-2B [K04139]
* ADRA2C (141516419): adrenergic receptor alpha-2C [K04140]
* ADRB1 (141521262): adrenergic receptor beta-1 [K04141]
* ADRB2 (141505990): adrenergic receptor beta-2 [K04142]
* DRD1 (141506002): dopamine receptor D1 [K04144]
* DRD2 (141488420): dopamine receptor D2 [K04145]
* DRD3 (141507144): dopamine receptor D3 [K04146]
* DRD4 (141519359): dopamine receptor D4 [K04147]
* HRH1 (141496247): histamine receptor H1 [K04149]
* HRH2 (141505979): histamine receptor H2 [K04150]
* 141505528: histamine receptor H3 [K04151]
* HRH3 (141516143): histamine receptor H3 [K04151]
* HTR1E (141487663): 5-hydroxytryptamine receptor 1 [K04153]
* HTR1F (141491381): 5-hydroxytryptamine receptor 1 [K04153]
* HTR1A (141502216): 5-hydroxytryptamine receptor 1 [K04153]
* HTR1D (141509005): 5-hydroxytryptamine receptor 1 [K04153]
* HTR1B (141523837): 5-hydroxytryptamine receptor 1 [K04153]
* HTR2B (141489057): 5-hydroxytryptamine receptor 2 [K04157]
* HTR2C (141502113): 5-hydroxytryptamine receptor 2 [K04157]
* HTR2A (141508461): 5-hydroxytryptamine receptor 2 [K04157]
* HTR5A (141493733): 5-hydroxytryptamine receptor 5 [K04161]
* 141521944: 5-hydroxytryptamine receptor 5 [K04161]
* HTR6 (141509051): 5-hydroxytryptamine receptor 6 [K04162]
* HTR7 (141521159): 5-hydroxytryptamine receptor 7 [K04163]
* MC3R (141516013): melanocortin 3 receptor [K04201]
* MC4R (141500037): melanocortin 4 receptor [K04202]
* OPRD1 (141508880): delta-type opioid receptor [K04213]
* OPRK1 (141500130): kappa-type opioid receptor [K04214]
* OPRM1 (141489964): mu-type opioid receptor [K04215]
* OPRL1 (141505047): nociceptin receptor [K04216]
* TACR1 (141503267): tachykinin receptor 1 [K04222]
* TACR2 (141520684): tachykinin receptor 2 [K04223]
* ADORA1 (141512993): adenosine receptor A1 [K04265]
* ADORA2A (141497150): adenosine receptor A2a [K04266]
* ADORA2B (141488858): adenosine receptor A2b [K04267]
* ADORA3 (141488395): adenosine receptor A3 [K04268]
* P2RY2 (141508313): P2Y purinoceptor 2 [K04269]
* P2RY1 (141490644): P2Y purinoceptor 1 [K04270]
* P2RY4 (141502685): P2Y purinoceptor 4 [K04271]
* P2RY12 (141490785): P2Y purinoceptor 12 [K04298]
* 141500013: protein kinase A [K04345; EC 2.7.11.11]
* PRKACA (141500440): protein kinase A [K04345; EC 2.7.11.11]
* PRKACB (141512685): protein kinase A [K04345; EC 2.7.11.11]
* GNG12 (141512350): guanine nucleotide-binding protein G(I)/G(S)/G(O) subunit gamma-12 [K04347]
* GNAO1 (141505443): guanine nucleotide-binding protein G(o) subunit alpha [K04534]
* GNB1 (141509290): guanine nucleotide-binding protein G(I)/G(S)/G(T) subunit beta-1 [K04536]
* GNB2 (141514483): guanine nucleotide-binding protein G(I)/G(S)/G(T) subunit beta-2 [K04537]
* GNB5 (141521774): guanine nucleotide-binding protein subunit beta-5 [K04539]
* GNG3 (141518894): guanine nucleotide-binding protein G(I)/G(S)/G(O) subunit gamma-3 [K04540]
* GNG4 (141511204): guanine nucleotide-binding protein G(I)/G(S)/G(O) subunit gamma-4 [K04541]
* GNG5 (141512681): guanine nucleotide-binding protein G(I)/G(S)/G(O) subunit gamma-5 [K04542]
* GNG7 (141500981): guanine nucleotide-binding protein G(I)/G(S)/G(O) subunit gamma-7 [K04543]
* GNG8 (141491908): guanine nucleotide-binding protein G(I)/G(S)/G(O) subunit gamma-8 [K04544]
* GNG10 (141501789): guanine nucleotide-binding protein G(I)/G(S)/G(O) subunit gamma-10 [K04545]
* 141495117: guanine nucleotide-binding protein G(I)/G(S)/G(O) subunit gamma-11 [K04546]
* GNG13 (141495595): guanine nucleotide-binding protein G(I)/G(S)/G(O) subunit gamma-13 [K04547]
* GNGT1 (141495116): guanine nucleotide-binding protein G(T) subunit gamma-T1 [K04548]
* GNGT2 (141513912): guanine nucleotide-binding protein G(I)/G(S)/G(O) subunit gamma-T2 [K04549]
* GRM5 (141508449): metabotropic glutamate receptor 5 [K04604]
* GRM2 (141496043): metabotropic glutamate receptor 2 [K04605]
* GRM3 (141493908): metabotropic glutamate receptor 3 [K04606]
* GRM4 (141523380): metabotropic glutamate receptor 4 [K04607]
* GRM6 (141498711): metabotropic glutamate receptor 6 [K04608]
* GRM7 (141494993): metabotropic glutamate receptor 7 [K04609]
* GRM8 (141492985): metabotropic glutamate receptor 8 [K04610]
* GABBR2 (141502940): gamma-aminobutyric acid type B receptor [K04615]
* GABBR1 (141523549): gamma-aminobutyric acid type B receptor [K04615]
* GNAI3 (141488353): guanine nucleotide-binding protein G(i) subunit alpha [K04630]
* GNAI1 (141493117): guanine nucleotide-binding protein G(i) subunit alpha [K04630]
* GNAI2 (141496010): guanine nucleotide-binding protein G(i) subunit alpha [K04630]
* GNAS (141504944): guanine nucleotide-binding protein G(s) subunit alpha [K04632]
* GNAL (141502435): guanine nucleotide-binding protein G(olf) subunit alpha [K04633]
* 141496428: guanine nucleotide-binding protein G(q) subunit alpha [K04634]
* GNA11 (141501168): guanine nucleotide-binding protein subunit alpha-11 [K04635]
* CHRNA3 (141523023): nicotinic acetylcholine receptor alpha-3 [K04805]
* CHRNA4 (141516254): nicotinic acetylcholine receptor alpha-4 [K04806]
* CHRNA6 (141504204): nicotinic acetylcholine receptor alpha-6 [K04808]
* 141521711: nicotinic acetylcholine receptor alpha-7 [K04809]
* CHRNB2 (141513502): nicotinic acetylcholine receptor beta-2 [K04813]
* CHRNB4 (141520723): nicotinic acetylcholine receptor beta-4 [K04815]
* SLC6A1 (141494980): solute carrier family 6 (neurotransmitter transporter, GABA) member 1 [K05034]
* SLC6A2 (141494496): solute carrier family 6 (neurotransmitter transporter, noradrenalin) member 2 [K05035]
* SLC6A3 (141498239): solute carrier family 6 (neurotransmitter transporter, dopamine) member 3 [K05036]
* SLC6A4 (141488772): solute carrier family 6 (neurotransmitter transporter, serotonin) member 4 [K05037]
* SLC6A9 (141512567): solute carrier family 6 (neurotransmitter transporter, glycine) member 5/9 [K05038]
* SLC6A5 (141516513): solute carrier family 6 (neurotransmitter transporter, glycine) member 5/9 [K05038]
* SLC6A11 (141496248): solute carrier family 6 (neurotransmitter transporter, GABA) member 11 [K05044]
* SLC6A12 (141493395): solute carrier family 6 (neurotransmitter transporter, betaine/GABA) member 12 [K05045]
* SLC6A13 (141493398): solute carrier family 6 (neurotransmitter transporter, GABA) member 13 [K05046]
* GABRA3 (141497671): gamma-aminobutyric acid receptor subunit alpha [K05175]
* GABRA4 (141516317): gamma-aminobutyric acid receptor subunit alpha [K05175]
* GABRA2 (141516319): gamma-aminobutyric acid receptor subunit alpha [K05175]
* GABRA1 (141518199): gamma-aminobutyric acid receptor subunit alpha [K05175]
* GABRA6 (141518212): gamma-aminobutyric acid receptor subunit alpha [K05175]
* GABRA5 (141520134): gamma-aminobutyric acid receptor subunit alpha [K05175]
* GABRB3 (141506717): gamma-aminobutyric acid receptor subunit beta [K05181]
* GABRB1 (141516316): gamma-aminobutyric acid receptor subunit beta [K05181]
* GABRB2 (141518220): gamma-aminobutyric acid receptor subunit beta [K05181]
* GABRD (141491483): gamma-aminobutyric acid receptor subunit delta [K05184]
* GABRE (141497251): gamma-aminobutyric acid receptor subunit epsilon [K05185]
* GABRG2 (141518166): gamma-aminobutyric acid receptor subunit gamma [K05186]
* GABRG3 (141520111): gamma-aminobutyric acid receptor subunit gamma [K05186]
* GABRP (141506032): gamma-aminobutyric acid receptor subunit pi [K05189]
* GABRR1 (141487682): gamma-aminobutyric acid receptor subunit rho [K05190]
* GABRR2 (141487686): gamma-aminobutyric acid receptor subunit rho [K05190]
* GABRQ (141499752): gamma-aminobutyric acid receptor subunit theta [K05192]
* GLRA1 (141502688): glycine receptor alpha-1 [K05193]
* GLRA3 (141517674): glycine receptor alpha-3 [K05195]
* GLRB (141516196): glycine receptor beta [K05196]
* GRIA1 (141506110): glutamate receptor 1 [K05197]
* GRIA2 (141517748): glutamate receptor 2 [K05198]
* GRIA3 (141498450): glutamate receptor 3 [K05199]
* GRIA4 (141508195): glutamate receptor 4 [K05200]
* GRIK1 (141506789): glutamate receptor, ionotropic kainate 1 [K05201]
* GRIK2 (141487736): glutamate receptor, ionotropic kainate 2 [K05202]
* GRIK3 (141508118): glutamate receptor, ionotropic kainate 3 [K05203]
* GRIK4 (141507541): glutamate receptor, ionotropic kainate 4 [K05204]
* GRIK5 (141492007): glutamate receptor, ionotropic kainate 5 [K05205]
* GRIN1 (141505066): glutamate receptor ionotropic, NMDA 1 [K05208]
* GRIN2A (141495248): glutamate receptor ionotropic, NMDA 2A [K05209]
* GRIN2B (141493340): glutamate receptor ionotropic, NMDA 2B [K05210]
* GRIN2C (141514117): glutamate receptor ionotropic, NMDA 2C [K05211]
* GRIN2D (141509931): glutamate receptor ionotropic, NMDA 2D [K05212]
* GRIN3A (141496507): glutamate receptor ionotropic, NMDA 3A [K05213]
* GRIN3B (141500926): glutamate receptor ionotropic, NMDA 3B [K05214]
* P2RX2 (141501287): P2X purinoceptor 2 [K05216]
* P2RX3 (141519040): P2X purinoceptor 3 [K05217]
* P2RX4 (141501543): P2X purinoceptor 4 [K05218]
* AGRP (141513455): agouti related protein [K05231]
* TAC1 (141493599): tachykinin 1 [K05239]
* TAC3 (141511732): tachykinin 3 [K05240]
* SLC1A2 (141518459): solute carrier family 1 (glial high affinity glutamate transporter), member 2 [K05613]
* SLC1A3 (141502313): solute carrier family 1 (glial high affinity glutamate transporter), member 3 [K05614]
* SLC1A6 (141497443): solute carrier family 1 (high affinity glutamate/aspartate transporter), member 6 [K05617]
* SLC1A7 (141512453): solute carrier family 1 (glutamate transporter), member 7 [K05618]
* DRD5 (141516404): dopamine receptor D5 [K05840]
* PLCB4 (141504452): phosphatidylinositol phospholipase C, beta [K05858; EC 3.1.4.11]
* PLCB1 (141504455): phosphatidylinositol phospholipase C, beta [K05858; EC 3.1.4.11]
* PLCB3 (141518832): phosphatidylinositol phospholipase C, beta [K05858; EC 3.1.4.11]
* PLCB2 (141522028): phosphatidylinositol phospholipase C, beta [K05858; EC 3.1.4.11]
* ADCY1 (141496106): adenylate cyclase 1 [K08041; EC 4.6.1.1]
* ADCY2 (141496820): adenylate cyclase 2 [K08042; EC 4.6.1.1]
* ADCY3 (141504742): adenylate cyclase 3 [K08043; EC 4.6.1.1]
* ADCY4 (141521833): adenylate cyclase 4 [K08044; EC 4.6.1.1]
* ADCY5 (141507221): adenylate cyclase 5 [K08045; EC 4.6.1.1]
* ADCY6 (141514886): adenylate cyclase 6 [K08046; EC 4.6.1.1]
* ADCY7 (141505487): adenylate cyclase 7 [K08047; EC 4.6.1.1]
* ADCY8 (141499688): adenylate cyclase 8 [K08048; EC 4.6.1.1]
* ADCY9 (141495487): adenylate cyclase 9 [K08049; EC 4.6.1.1]
* SLC18A1 (141514402): MFS transporter, DHA1 family, solute carrier family 18 (vesicular amine transporter), member A1/2 [K08155]
* SLC18A2 (141521235): MFS transporter, DHA1 family, solute carrier family 18 (vesicular amine transporter), member A1/2 [K08155]
* P2RY13 (141490786): P2Y purinoceptor 13 [K08388]
* SLC17A7 (141509911): MFS transporter, ACS family, solute carrier family 17 (sodium-dependent inorganic phosphate cotransporter), member 6/7/8 [K12302]
* SLC17A8 (141512254): MFS transporter, ACS family, solute carrier family 17 (sodium-dependent inorganic phosphate cotransporter), member 6/7/8 [K12302]
* SLC17A6 (141516517): MFS transporter, ACS family, solute carrier family 17 (sodium-dependent inorganic phosphate cotransporter), member 6/7/8 [K12302]
* SLC5A7 (141491950): solute carrier family 5 (high affinity choline transporter), member 7 [K14387]
* SLC32A1 (141517745): solute carrier family 32 (vesicular inhibitory amino acid transporter) [K15015]
* PDYN (141505379): proenkephalin B (prodynorphin) [K15840]
* PRKCB (141495469): classical protein kinase C beta type [K19662; EC 2.7.11.13]
* PRKCG (141509944): classical protein kinase C gamma type [K19663; EC 2.7.11.13]

This pathway is Neuroactive ligand signaling - Macrotis lagotis (bilby).
KEGG pathway mlao04082
Class: Environmental Information Processing > Signaling molecules and interaction

Neuroactive ligand signaling is a process where receptors and ligands on the cell membrane initiate intracellular signaling pathways. It plays a crucial role in the development of various brain disorders.
